D-erythroascorbate biosynthesis in Colletotrichum musicola

Class: Cofactor biosynthesis. Proteins placed by automatic annotation (unreviewed entries).

Sub-pathway: dehydro-D-arabinono-1,4-lactone from D-arabinose
Step 2 of 2: D-arabinono-1,4-lactone oxidase (EC 1.1.3.37). Genes: CMUS01_11132 (A0A8H6JZJ6), CMUS01_07198 (A0A8H6NGN0)
  D-arabinono-1,4-lactone + O2 = dehydro-D-arabinono-1,4-lactone + H2O2 + H(+) [RHEA:23756]

Not placed at a step:
Other members. Genes: CMUS01_10028 (A0A8H6N9U1)
